Bacterial secretion system - Planctobacterium marinum
KEGG pathway pmaw03070
Organism: Planctobacterium marinum (Prokaryotes > Bacteria > other Gammaproteobacteria > Planctobacterium)
Projected from a reference pathway through KEGG orthologs, so not all of it need apply to this organism.
Only part of this genome's gene assignments is listed here.
Class: Environmental Information Processing > Membrane transport

Gram-negative bacteria secrete a wide range of proteins whose functions include biogenesis of organelles, such as pilli and flagella, nutrient acquisition, virulence, and efflux of drugs and other toxins. Six distinct secretion systems have been shown to mediate protein export through the inner and outer membranes of Gram-negative bacteria. These pathways are highly conserved throughout the Gram-negative bacterial species. In Gram-positive bacteria, secreted proteins are commonly translocated across the single membrane by the Sec pathway or the two-arginine (Tat) pathway.

## Genes
  gspC (MACH26_01210): general secretion pathway protein C [K02452]
  gspD_1 (MACH26_01200): general secretion pathway protein D [K02453]
  gspD_2 (MACH26_32070): general secretion pathway protein D [K02453]
  gspE (MACH26_01190): type II secretion system protein GspE [K02454; EC 7.4.2.8]
  MACH26_32160: type II secretion protein [K02454; EC 7.4.2.8]
  gspF_1 (MACH26_01180): general secretion pathway protein F [K02455]
  gspF_2 (MACH26_32150): general secretion pathway protein F [K02455]
  gspH (MACH26_01160): general secretion pathway protein H [K02457]
  gspI (MACH26_01150): general secretion pathway protein I [K02458]
  gspJ (MACH26_01140): general secretion pathway protein J [K02459]
  gspK (MACH26_01130): general secretion pathway protein K [K02460]
  gspL (MACH26_01120): general secretion pathway protein L [K02461]
  gspM (MACH26_01110): general secretion pathway protein M [K02462]
  secA (MACH26_11220): protein translocase subunit SecA [K03070; EC 7.4.2.8]
  secB (MACH26_38960): preprotein translocase subunit SecB [K03071]
  secD (MACH26_33730): preprotein translocase subunit SecD [K03072]
  secE (MACH26_35590): preprotein translocase subunit SecE [K03073]
  secF (MACH26_33720): preprotein translocase subunit SecF [K03074]
  secG (MACH26_15720): preprotein translocase subunit SecG [K03075]
  secY (MACH26_06100): preprotein translocase subunit SecY [K03076]
  ffh (MACH26_17440): signal recognition particle protein [K03106; EC 3.6.5.4]
  tatA (MACH26_40870): sec-independent protein translocase protein TatA [K03116]
  tatC (MACH26_40850): sec-independent protein translocase protein TatC [K03118]
  yajC (MACH26_33740): preprotein translocase subunit YajC [K03210]
  yidC (MACH26_42280): YidC/Oxa1 family membrane protein insertase [K03217]
  MACH26_07640: outer membrane channel protein TolC [K12340]
